Phospholipid metabolism in Mycolicibacterium madagascariense

Class: Lipid metabolism. Proteins placed by automatic annotation (unreviewed entries).

Other members. Genes: pgsA (MMAD_23140, A0A7I7XFQ1), MMAD_30620 (A0A7I7XHS9)
